Aromatic amino acid biosynthesis in Methanolacinia petrolearia DSM 11571

Genome GCF_000147875.1 (Euryarchaeota); 15 of 23 orthologous groups present.

- AroD, 3-dehydroquinate dehydratase (COG0710; EC 4.2.1.10): MPET_RS08460 (WP_013329600.1, 220 aa)
  3-dehydroquinate = 3-dehydroshikimate + H2O
- AroE, Shikimate 5-dehydrogenase (COG0169; EC 1.1.1.25): MPET_RS14715 (WP_013330616.1, 459 aa)
  shikimate + NADP(+) = 3-dehydroshikimate + NADPH + H(+)
- AroK, Shikimate kinase (COG0703; EC 2.7.1.71): MPET_RS14715 (WP_013330616.1, 459 aa)
  shikimate + ATP = 3-phosphoshikimate + ADP + H(+)
- AroA, 5-enolpyruvylshikimate-3-phosphate synthase (COG0128; EC 2.5.1.19): MPET_RS13635 (WP_013330617.1, 423 aa)
  3-phosphoshikimate + phosphoenolpyruvate = 5-O-(1-carboxyvinyl)-3-phosphoshikimate + phosphate
- AroC, Chorismate synthase (COG0082; EC 4.2.3.5): MPET_RS13625 (WP_013330615.1, 329 aa)
  5-O-(1-carboxyvinyl)-3-phosphoshikimate = chorismate + phosphate
- PheA, Chorismate mutase (COG1605; EC 5.4.99.5): MPET_RS13175 (WP_013330527.1, 88 aa)
  chorismate = prephenate
- PheA2, Prephenate dehydratase (COG0077; EC 4.2.1.51): MPET_RS13640 (WP_013330618.1, 269 aa)
  prephenate + H(+) = 3-phenylpyruvate + CO2 + H2O
- TyrA, Prephenate dehydrogenase (COG0287; EC 1.3.1.12): MPET_RS13645 (WP_013330619.1, 276 aa)
  prephenate + NAD(+) = 3-(4-hydroxyphenyl)pyruvate + CO2 + NADH
- TrpE, Anthranilate/para-aminobenzoate synthases component I (COG0147): MPET_RS04695 (WP_013328866.1, 521 aa)
- PabA, Anthranilate/para-aminobenzoate synthase component II (glutamine amidotransferase) (COG0512): MPET_RS04690 (WP_013328865.1, 192 aa), MPET_RS06440 (WP_013329206.1, 186 aa)
- TrpD, Anthranilate phosphoribosyltransferase glycosyltransferase domain (COG0547; EC 2.4.2.18): MPET_RS04685 (WP_013328864.1, 349 aa)
  N-(5-phospho-beta-D-ribosyl)anthranilate + diphosphate = 5-phospho-alpha-D-ribose 1-diphosphate + anthranilate
- TrpF, Phosphoribosylanthranilate isomerase (COG0135; EC 5.3.1.24): MPET_RS04675 (WP_013328862.1, 194 aa), MPET_RS06780 (WP_048131035.1, 201 aa)
  N-(5-phospho-beta-D-ribosyl)anthranilate = 1-(2-carboxyphenylamino)-1-deoxy-D-ribulose 5-phosphate
- TrpC, Indole-3-glycerol phosphate synthase (COG0134; EC 4.1.1.48): MPET_RS04680 (WP_013328863.1, 259 aa)
  1-(2-carboxyphenylamino)-1-deoxy-D-ribulose 5-phosphate + H(+) = (1S,2R)-1-C-(indol-3-yl)glycerol 3-phosphate + CO2 + H2O
- TrpA, Tryptophan synthase alpha chain (COG0159; EC 4.2.1.20): MPET_RS04665 (WP_013328860.1, 261 aa)
  (1S,2R)-1-C-(indol-3-yl)glycerol 3-phosphate + L-serine = D-glyceraldehyde 3-phosphate + L-tryptophan + H2O
- TrpB, Tryptophan synthase beta chain (COG0133; EC 4.2.1.20): MPET_RS04670 (WP_013328861.1, 394 aa)
  (1S,2R)-1-C-(indol-3-yl)glycerol 3-phosphate + L-serine = D-glyceraldehyde 3-phosphate + L-tryptophan + H2O
Not found in this genome: AroGA (COG2876), AroG1 (COG0722), AroG2 (COG3200), AroB (COG0337), AroQ (COG0757), AroK2 (COG1685), AroH (COG4401), TrpB2 (COG1350)
